One subsystem of Gut microbiome atlas model msp_0707, a genome-scale metabolic model of unclassified Clostridiales Family XIII. Incertae Sedis (metagenomic species pangenome msp_0707): 17 reactions.
The model file names no subsystems; reactions are grouped by the subsystem or pathway that their identifiers have in BiGG, VMH, KEGG or MetaCyc, so a group may be only a fragment of its pathway.

reaction | equation | compartment | EC | gene rule | PMID
ATP:oxaloacetate carboxy-lyase (transphosphorylating) | ATP + Oxaloacetate + H+ → ADP + CO2 + Phosphoenolpyruvate | cytosol | 4.1.1.49 | - | -
ATP:pyruvate O2-phosphotransferase | ADP + Phosphoenolpyruvate → ATP + Pyruvate | cytosol | 2.7.1.40 | - | -
pyruvate:thiamin diphosphate acetaldehydetransferase | Pyruvate + TPP + H+ → CO2 + 2-Hydroxyethyl-ThPP | cytosol | 1.2.4.1, 2.2.1.6, 4.1.1.1 | - | -
(S)-Lactate:NAD+ oxidoreductase | NADH + Pyruvate + H+ → NAD + L-Lactate | cytosol | 1.1.1.27 | - | -
pyruvate:ferredoxin 2-oxidoreductase (CoA-acetylating) | CoA + Pyruvate + 2 Oxidizedferredoxin → CO2 + Acetyl-CoA + 2 H+ + 2 Reducedferredoxin | cytosol | 1.2.7.1 | - | -
acetyl-CoA:enzyme N6-(dihydrolipoyl)lysine S-acetyltransferase | Acetyl-CoA + Dihydrolipoamide ⇌ CoA + S-Acetyldihydrolipoamide | cytosol | 2.3.1.12 | - | -
GTP:oxaloacetate carboxy-lyase (transphosphorylating) | Oxaloacetate + GTP + H+ → CO2 + GDP + Phosphoenolpyruvate | cytosol | 4.1.1.32 | - | -
Acetaldehyde:NAD+ oxidoreductase | H2O + NAD + Acetaldehyde → NADH + Acetate + 2 H+ | cytosol | 1.2.1.3, 1.2.1.5 | - | -
Acetate:CoA ligase (AMP-forming) | ATP + CoA + Acetate + H+ → PPi + AMP + Acetyl-CoA | cytosol | 6.2.1.1 | - | -
ITP:oxaloacetate carboxy-lyase (transphosphorylating) | Oxaloacetate + H+ + ITP → CO2 + Phosphoenolpyruvate + IDP | cytosol | 4.1.1.32 | - | -
alpha-D-Glucose 1-phosphate 1,6-phosphomutase | Glucose-1-phosphate ⇌ D-glucose-6-phosphate | cytosol | 5.4.2.2, 5.4.2.5 | - | -
D-Glyceraldehyde-3-phosphate ketol-isomerase | Glyceraldehyde3-phosphate ⇌ Glycerone-phosphate | cytosol | 5.3.1.1 | - | -
D-glyceraldehyde 3-phosphate:NADP+ oxidoreductase | H2O + NADP + Glyceraldehyde3-phosphate → NADPH + 2 H+ + 3-Phosphoglycerate | cytosol | 1.2.1.9 | - | -
2-Phospho-D-glycerate 2,3-phosphomutase | 2-Phospho-D-glycerate ⇌ 3-Phosphoglycerate | cytosol | 5.4.2.1, 5.4.2.4 | - | -
D-Glyceraldehyde-3-phosphate:NAD+ oxidoreductase(phosphorylating) | NAD + Phosphate + Glyceraldehyde3-phosphate ⇌ NADH + 1,3-Bisphospho-D-glycerate | cytosol | 1.2.1.12, 1.2.1.13, 1.2.1.59 | - | -
ATP:3-phospho-D-glycerate 1-phosphotransferase | ADP + 1,3-Bisphospho-D-glycerate → ATP + H+ + 3-Phosphoglycerate | cytosol | 2.7.2.3 | - | -
Protein-N(pai)-phosphohistidine:sugar N(pai)-phosphotransferase | D-Glucose + H+ + Protein N-pros-phosphohistidine → D-glucose-6-phosphate + Protein histidine | cytosol | 2.7.1.69 | - | -

Subsystem: Glycolysis / Gluconeogenesis